DUMP biosynthesis in Desulfoluna butyratoxydans

Class: Pyrimidine metabolism. Proteins placed by automatic annotation (unreviewed entries).

Sub-pathway: dUMP from dCTP
Step 1 of 1: dCTP deaminase (dUMP-forming) (EC 3.5.4.30). Genes: dcd (MSL71_43920, A0A4U8YXE0)
  dCTP + 2 H2O = dUMP + NH4(+) + diphosphate [RHEA:19205]

Sub-pathway: dUMP from dCTP (dUTP route)
Step 2 of 2: dUTP diphosphatase (EC 3.6.1.23). Genes: dut (MSL71_16400, A0A4U8YJN7)
  dUTP + H2O = dUMP + diphosphate + H(+) [RHEA:10248]
